Organism: Lonepinella koalarum. Proteins placed by automatic annotation (unreviewed entries).

Sub-pathway: (R)-lactate from methylglyoxal
Step 1 of 2: lactoylglutathione lyase (EC 4.4.1.5). Genes: EV692_1382 (A0A4R1KWD6)
  (R)-S-lactoylglutathione = methylglyoxal + glutathione [RHEA:19069]
Step 2 of 2: hydroxyacylglutathione hydrolase (EC 3.1.2.6). Genes: gloB (EV692_1851, A0A4V2PTW1)
  an S-(2-hydroxyacyl)glutathione + H2O = a 2-hydroxy carboxylate + glutathione + H(+) [RHEA:21864]

Pathway: methylglyoxal degradation (secondary metabolite metabolism) in Lonepinella koalarum.
